# Protein biosynthesis > ribosome biogenesis > small ribosomal subunit (SSU) > SSU processome > pre-40S ribosomal subunit nuclear assembly

Organism: Triticum turgidum
Source: MapMan bin assignment (PLAZA 5.0)

Protein biosynthesis > ribosome biogenesis > small ribosomal subunit (SSU) > SSU processome > pre-40S ribosomal subunit nuclear assembly > MPP10 module (6):
TRITD2Av1G269660, TRITD5Av1G105860, TRITD5Bv1G086540, TRITD5Bv1G087670, TRITD7Av1G154080, TRITD7Bv1G114060

Protein biosynthesis > ribosome biogenesis > small ribosomal subunit (SSU) > SSU processome > pre-40S ribosomal subunit nuclear assembly > assembly factor (UTP7) (3):
TRITD1Bv1G205090, TRITD4Bv1G023800, TRITD4Av1G181320

Protein biosynthesis > ribosome biogenesis > small ribosomal subunit (SSU) > SSU processome > pre-40S ribosomal subunit nuclear assembly > assembly factor (UTP14) (2):
TRITD7Bv1G135620, TRITD7Av1G185130

Protein biosynthesis > ribosome biogenesis > small ribosomal subunit (SSU) > SSU processome > pre-40S ribosomal subunit nuclear assembly > assembly factor (UTP11) (2):
TRITD3Av1G206940, TRITD3Bv1G187400

Protein biosynthesis > ribosome biogenesis > small ribosomal subunit (SSU) > SSU processome > pre-40S ribosomal subunit nuclear assembly > assembly factor (NOC4) (2):
TRITD2Av1G257900, TRITD2Bv1G220280

Protein biosynthesis > ribosome biogenesis > small ribosomal subunit (SSU) > SSU processome > pre-40S ribosomal subunit nuclear assembly > assembly factor (SWA3/RH36) (1):
TRITD2Bv1G059500

Protein biosynthesis > ribosome biogenesis > small ribosomal subunit (SSU) > SSU processome > pre-40S ribosomal subunit nuclear assembly > assembly factor (FAP7) (1):
TRITD6Av1G018330

Protein biosynthesis > ribosome biogenesis > small ribosomal subunit (SSU) > SSU processome > pre-40S ribosomal subunit nuclear assembly > UtpA module (6):
TRITD7Av1G271470, TRITD2Bv1G205430, TRITD4Bv1G021970, TRITD4Av1G184000, TRITD7Bv1G224130, TRITD2Av1G244660

Protein biosynthesis > ribosome biogenesis > small ribosomal subunit (SSU) > SSU processome > pre-40S ribosomal subunit nuclear assembly > UtpB module (13):
TRITD2Av1G255370, TRITD4Av1G226030, TRITD2Av1G146060, TRITD4Bv1G181480, TRITD7Bv1G216990, TRITD7Av1G266600, TRITD2Bv1G217790, TRITD5Bv1G216840, TRITD1Bv1G187500, TRITD2Bv1G129730, TRITD5Av1G219260, TRITD1Av1G198040, TRITD7Bv1G218980

Protein biosynthesis > ribosome biogenesis > small ribosomal subunit (SSU) > SSU processome > pre-40S ribosomal subunit nuclear assembly > UtpC module (4):
TRITD5Av1G090790, TRITD5Bv1G075080, TRITD6Av1G181430, TRITD6Bv1G170910

Protein biosynthesis > ribosome biogenesis > small ribosomal subunit (SSU) > SSU processome > pre-40S ribosomal subunit nuclear assembly > assembly factor (ENP1) (2):
TRITD2Av1G288330, TRITD2Bv1G257160

Protein biosynthesis > ribosome biogenesis > small ribosomal subunit (SSU) > SSU processome > pre-40S ribosomal subunit nuclear assembly > assembly factor (UTP2/NOP14) (2):
TRITD5Av1G167210, TRITD5Bv1G158900

Protein biosynthesis > ribosome biogenesis > small ribosomal subunit (SSU) > SSU processome > pre-40S ribosomal subunit nuclear assembly > assembly factor (Sof1) (2):
TRITD3Av1G069850, TRITD3Bv1G074720

Protein biosynthesis > ribosome biogenesis > small ribosomal subunit (SSU) > SSU processome > pre-40S ribosomal subunit nuclear assembly > assembly factor (Rrp9/YAO1) (2):
TRITD5Bv1G018590, TRITD5Av1G018540

Protein biosynthesis > ribosome biogenesis > small ribosomal subunit (SSU) > SSU processome > pre-40S ribosomal subunit nuclear assembly > assembly factor (RRP5) (4):
TRITD1Bv1G025610, TRITD1Av1G022070, TRITD1Av1G157810, TRITD1Bv1G144190

Identifier: 17.1.3.2.1
Parent bin: Protein biosynthesis > ribosome biogenesis > small ribosomal subunit (SSU) > SSU processome
Child terms with annotated genes: Protein biosynthesis > ribosome biogenesis > small ribosomal subunit (SSU) > SSU processome > pre-40S ribosomal subunit nuclear assembly > MPP10 module (6); Protein biosynthesis > ribosome biogenesis > small ribosomal subunit (SSU) > SSU processome > pre-40S ribosomal subunit nuclear assembly > assembly factor (UTP7) (3); Protein biosynthesis > ribosome biogenesis > small ribosomal subunit (SSU) > SSU processome > pre-40S ribosomal subunit nuclear assembly > assembly factor (UTP14) (2); Protein biosynthesis > ribosome biogenesis > small ribosomal subunit (SSU) > SSU processome > pre-40S ribosomal subunit nuclear assembly > assembly factor (UTP11) (2); Protein biosynthesis > ribosome biogenesis > small ribosomal subunit (SSU) > SSU processome > pre-40S ribosomal subunit nuclear assembly > assembly factor (NOC4) (2); Protein biosynthesis > ribosome biogenesis > small ribosomal subunit (SSU) > SSU processome > pre-40S ribosomal subunit nuclear assembly > assembly factor (SWA3/RH36) (1); Protein biosynthesis > ribosome biogenesis > small ribosomal subunit (SSU) > SSU processome > pre-40S ribosomal subunit nuclear assembly > assembly factor (FAP7) (1); Protein biosynthesis > ribosome biogenesis > small ribosomal subunit (SSU) > SSU processome > pre-40S ribosomal subunit nuclear assembly > UtpA module (6); Protein biosynthesis > ribosome biogenesis > small ribosomal subunit (SSU) > SSU processome > pre-40S ribosomal subunit nuclear assembly > UtpB module (13); Protein biosynthesis > ribosome biogenesis > small ribosomal subunit (SSU) > SSU processome > pre-40S ribosomal subunit nuclear assembly > UtpC module (4); Protein biosynthesis > ribosome biogenesis > small ribosomal subunit (SSU) > SSU processome > pre-40S ribosomal subunit nuclear assembly > assembly factor (ENP1) (2); Protein biosynthesis > ribosome biogenesis > small ribosomal subunit (SSU) > SSU processome > pre-40S ribosomal subunit nuclear assembly > assembly factor (UTP2/NOP14) (2); Protein biosynthesis > ribosome biogenesis > small ribosomal subunit (SSU) > SSU processome > pre-40S ribosomal subunit nuclear assembly > assembly factor (Sof1) (2); Protein biosynthesis > ribosome biogenesis > small ribosomal subunit (SSU) > SSU processome > pre-40S ribosomal subunit nuclear assembly > assembly factor (Rrp9/YAO1) (2); Protein biosynthesis > ribosome biogenesis > small ribosomal subunit (SSU) > SSU processome > pre-40S ribosomal subunit nuclear assembly > assembly factor (RRP5) (4)
